ectopia lentis with ectopia of pupil
Mus musculus, Rat Genome Database disease ontology annotations

An eye disease characterized by displacement of the lenses and the pupils in association with other ocular anomalies that has material basis in homozygous or compound heterozygous mutation mutation in the ADAMTSL4 gene on chromosome 1q21.2.

Identifier: DOID:0111648
Synonyms: ectopia lentis et pupillae
Parent terms: is a autosomal recessive disease; is a pupil disease; is a Ectopia Lentis
Evidence codes: ISO sequence orthology

Genes annotated directly (1):
- Adamtsl4 (ADAMTS-like 4): ISO from CTD; ISO from OMIM; ISO from ClinVar PMID:20564469
